7,8-dihydroneopterin triphosphate biosynthesis in Halobacterium bonnevillei

Class: Cofactor biosynthesis. Proteins placed by automatic annotation (unreviewed entries).

Other members. Genes: folE (GRX66_12660, A0A6B0SIB0)
